Auxiliary Activity family AA3_2

CAZy family.
Activities in Family: : Pyranose:oxygen 2-oxidoreductase / glucose 2-oxidase (EC 1.1.3.10); Alcohol oxidase (EC 1.1.3.13); Ecdysone oxidase (EC 1.1.3.16); Glucose 1-oxidase (EC 1.1.3.4); Aryl alcohol oxidase (EC 1.1.3.7); Oligosaccharide dehydrogenase (FAD) (EC 1.1.5.-); Glucose 1-dehydrogenase (FAD, quinone) (EC 1.1.5.9); Cellobiose dehydrogenase (EC 1.1.99.18); Pyranose dehydrogenase (EC 1.1.99.29);
Activities in Sub Family: No known activity in this subfamily.
Note: AA3 enzymes belong to the glucose-methanol-choline (GMC) oxidoreductases family. AA3 enzymes are flavoproteins containing a flavin-adenine dinucleotide (FAD)-binding domain. Family AA3 can be divided into 4 subfamilies: AA3_1 (mostly cellobiose dehydrogenases), AA3_2 (including both aryl alcohol oxidase and glucose 1-oxidase), AA3_3 (alcohol oxidase) and AA3_4 (pyranose 2-oxidase).

Characterized enzymes:
pyranose dehydrogenase (PDH;AcPDH), EC 1.1.99.29 - Agaricus campestris; GenBank AHA85313.1; UniProt V5NDL4
pyranose dehydrogenase (PDH;AxPDH), EC 1.1.99.29 - Agaricus xanthodermus; GenBank AHA85314.1; UniProt V5NC32
glucose dehydrogenase (GDH,G4B84_001660), EC 1.1.5.9 - Aspergillus flavus NRRL3357; GenBank QMW26415.1; UniProt A0A1S9DW10, B8MX95; PDB 4YNT, 4YNU, 7VKD, 7VZP, 7VZS
glucose oxidase (GgoX), EC 1.1.3.4 - Aspergillus niger; GenBank CAC12802.1; UniProt Q9HFQ1
glucose oxidase (Gox1; AnGOx), EC 1.1.3.4 - Aspergillus niger NRRL-3; GenBank AAA32695.1; UniProt B2CNX8, P13006, Q5Q041; PDB 1CF3, 1GAL, 3QVP, 3QVR, 5NIT, 5NIW, 8JPZ, 9H7Z
glucose oxidase (ApGoxA; Aurpu2p4_000012; VTO58DRAFT_100515), EC 1.1.3.4 - Aureobasidium pullulans ATCC 62921; GenBank KAL2034598.1
glucose oxidase (AsGOxII; AUEXF2481DRAFT_9434), EC 1.1.3.4 - Aureobasidium subglaciale EXF-2481; GenBank KEQ90431.1; UniProt A0A074YUB2
aryl alcohol oxidase (BaAAO), EC 1.1.3.7 - Bjerkandera adusta A0ABF7PQ87 9AVH[A] 2
ecdysone oxidase (BmEO;BGIBMGA005692), EC 1.1.3.16 - Bombyx mori; GenBank AEM17059.1; UniProt H6AGY0
glucose dehydrogenase (Gdh; GcGDH), EC 1.1.5.9 - Colletotrichum gloeosporioides DSM 62728; GenBank AER13600.1; UniProt G8E4B5
oligosaccharide dehydrogenase (KiOdhA; jgi|Kocim1|624787; BD324DRAFT_624787), EC 1.1.5.- - Kockovaella imperatae NRRL Y-17943; GenBank ORX37098.1; UniProt A0A1Y1UGF0
pyranose dehydrogenase (Pdh1; PDH; AmPDH), EC 1.1.99.29 - Macropsalliota meleagris; GenBank AAW82996.1; UniProt Q3L245; PDB 4H7U
glucose dehydrogenase (McGdhA; Malci1p7_002451; VTO42DRAFT_8318), EC 1.1.5.9 - Malbranchea cinnamomea CBS 343.55; GenBank KAL1960358.1
glucose dehydrogenase (MpGDH), EC 1.1.5.9 - Mucor circinelloides / Mucor prainii NISL0103; GenBank AGN09340.1
oligosaccharide dehydrogenase (active on β-1,3 and β-1,6-gluco-oligosaccharides) (UmAA3_2A; UmGDHIII; UMAG_03551), EC 1.1.5.- - Mycosarcoma maydis 521; GenBank KIS68464.1; UniProt A0A0D1DW37
glucose oxidase, EC 1.1.3.4 - Penicillium amagasakiense P81156 1GPE[A,B] 2
glucose oxidase (GodP;GOD-w), EC 1.1.3.4 - Penicillium chrysogenum F4; GenBank AFA42947.1; UniProt K9L4P7
GMC oxidoreductase (PaAOX1), EC 1.1.3.13 - Picea abies 8S2Y[A,B] 2
aryl-alcohol oxidase (AaO; PeAAOX; PeAOO), EC 1.1.3.7 - Pleurotus eryngii ATCC90787; CBS 613.91; IJFM A169; GenBank AAC72747.1; UniProt O94219; PDB 3FIM, 5OC1
aryl-alcohol oxidase (AaO; PpAAox), EC 1.1.3.7 - Pleurotus pulmonarius CBS 507.85; GenBank AAF31169.1; UniProt Q9P928
FAD-dependent glucose dehydrogenase (FadGDH; TeGDH; FAD-GDH), EC 1.1.5.9 - Rasamsonia emersonii NBRC 31232; GenBank BAV89805.1; UniProt A0A1E1GL61
oligosaccharide dehydrogenase (RsGDHIII; RSOLAG1IB_10481), EC 1.1.5.- - Rhizoctonia solani AG-1 IB; GenBank CEL62789.1; UniProt A0A0B7G104
glucose oxidase (TaGdhA; Theau2p4_003545; VTN00DRAFT_4631), EC 1.1.5.9 - Thermoascus crustaceus CBS 181.67; GenBank KAL2011913.1
FAD-dependent glucose dehydrogenase (FadgdH; FAD-GDH), EC 1.1.5.9 - Thermoascus crustaceus NBRC 9129; GenBank BAV89806.1; UniProt A0A1E1GL87
oligosaccharide dehydrogenase (active on β-1,3 and β-1,3-1,4-gluco-oligosaccharides) (ODH; BN946_scf184803.g17), EC 1.1.5.- - Trametes cinnabarina BRFM137; GenBank CDO69819.1; UniProt A0A060SC37; PDB 6XUT, 6XUU, 6XUV, 8RIC, 8RID, 8RIE
glucose dehydrogenase (TvGDHII; TrVGV298_012057), EC 1.1.5.9 - Trichoderma virens Gv29-8; GenBank UKZ58190.1; UniProt G9N1C2
aryl-alcohol oxidase (UmaAAO; UM04044; UMAG_04044), EC 1.1.3.7 - Ustilago maydis 521; GenBank KIS68002.1; UniProt A0A0D1C2K9